A KEGG organism pathway
Organism: Streptomyces coelicolor (Prokaryotes > Bacteria > Actinomycetota > Streptomyces)
Projected from a reference pathway through KEGG orthologs, so not all of it need apply to this organism.

Reaction sequence 1:
1. Pyruvate + Thiamin diphosphate => 2-(alpha-Hydroxyethyl)thiamine diphosphate. Pyruvate + Thiamin diphosphate <=> 2-(alpha-Hydroxyethyl)thiamine diphosphate + CO2 (R00014, EC 1.2.4.1). Catalysed by pyruvate dehydrogenase E1 component: SC5F7.18 (SCO2183), SCC8A.29 (SCO2371), SC4B10.25c (SCO7124).
2. 2-(alpha-Hydroxyethyl)thiamine diphosphate + Enzyme N6-(lipoyl)lysine <=> [Dihydrolipoyllysine-residue acetyltransferase] S-acetyldihydrolipoyllysine + Thiamin diphosphate (R03270, EC 1.2.4.1). Catalysed by pyruvate dehydrogenase E1 component: SC5F7.18, SCC8A.29, SC4B10.25c.
3. [Dihydrolipoyllysine-residue acetyltransferase] S-acetyldihydrolipoyllysine => Acetyl-CoA + Enzyme N6-(dihydrolipoyl)lysine. Acetyl-CoA + Enzyme N6-(dihydrolipoyl)lysine <=> CoA + [Dihydrolipoyllysine-residue acetyltransferase] S-acetyldihydrolipoyllysine (R02569, EC 2.3.1.12). Catalysed by pyruvate dehydrogenase E2 component (dihydrolipoyllysine-residue acetyltransferase): sucB (SCO2181).
- Alternative to steps 1-3: Pyruvate => Acetyl-CoA. Pyruvate + CoA + NAD+ <=> Acetyl-CoA + CO2 + NADH + H+ (R00209, EC 1.2.1.104). Catalysed by pyruvate dehydrogenase E1 component: SC5F7.18, SCC8A.29, SC4B10.25c; dihydrolipoyl dehydrogenase: SC5F7.21 (SCO2180); pyruvate dehydrogenase E2 component (dihydrolipoyllysine-residue acetyltransferase): sucB.
4. Enzyme N6-(dihydrolipoyl)lysine <=> Enzyme N6-(lipoyl)lysine. Enzyme N6-(dihydrolipoyl)lysine + NAD+ <=> Enzyme N6-(lipoyl)lysine + NADH + H+ (R07618, EC 1.8.1.4). Catalysed by dihydrolipoyl dehydrogenase: SC5F7.21.

Reaction sequence 2:
1. Octanoyl-[acp] => [Lipoyl-carrier protein E2]-N6-octanoyl-L-lysine. Octanoyl-[acp] + Lipoyl-carrier protein E2 <=> [Lipoyl-carrier protein E2]-N6-octanoyl-L-lysine + Acyl-carrier protein (R12427, EC 2.3.1.181). Catalysed by lipoyl(octanoyl) transferase: SC5F7.08 (SCO2193).
2. [Lipoyl-carrier protein E2]-N6-octanoyl-L-lysine => Enzyme N6-(dihydrolipoyl)lysine. [Lipoyl-carrier protein E2]-N6-octanoyl-L-lysine + [Fe-S] cluster scaffold protein carrying a [4Fe-4S]2+ cluster + 2 S-Adenosyl-L-methionine + 2 Reduced [2Fe-2S] ferredoxin + 8 H+ <=> Enzyme N6-(dihydrolipoyl)lysine + [Fe-S] cluster scaffold protein + 2 Hydrogen sulfide + 4 Fe2+ + 2 L-Methionine + 2 5'-Deoxyadenosine + 2 Oxidized [2Fe-2S] ferredoxin (R12423, EC 2.8.1.8). Catalysed by lipoyl synthase: SC5F7.07 (SCO2194).
3. From the substrate of step 1: Octanoyl-[acp] => [Glycine cleavage system H]-N6-octanoyl-L-lysine. Octanoyl-[acp] + Glycine cleavage system H <=> [Glycine cleavage system H]-N6-octanoyl-L-lysine + Acyl-carrier protein (R12428, EC 2.3.1.181). Catalysed by lipoyl(octanoyl) transferase: SC5F7.08.
4. [Glycine cleavage system H]-N6-octanoyl-L-lysine => Dihydrolipoylprotein. [Glycine cleavage system H]-N6-octanoyl-L-lysine + [Fe-S] cluster scaffold protein carrying a [4Fe-4S]2+ cluster + 2 S-Adenosyl-L-methionine + 2 Reduced [2Fe-2S] ferredoxin + 8 H+ <=> Dihydrolipoylprotein + [Fe-S] cluster scaffold protein + 2 Hydrogen sulfide + 4 Fe2+ + 2 L-Methionine + 2 5'-Deoxyadenosine + 2 Oxidized [2Fe-2S] ferredoxin (R12424, EC 2.8.1.8). Catalysed by lipoyl synthase: SC5F7.07.

Reaction sequence 3:
1. Glycine + Lipoylprotein <=> [Protein]-S8-aminomethyldihydrolipoyllysine + CO2 (R03425, EC 1.4.4.2). Catalysed by glycine cleavage system P protein (glycine dehydrogenase): SC10A9.20c (SCO1378).
2. [Protein]-S8-aminomethyldihydrolipoyllysine + Tetrahydrofolate <=> Dihydrolipoylprotein + 5,10-Methylenetetrahydrofolate + Ammonia (R04125, EC 2.1.2.10). Catalysed by glycine cleavage system T protein (aminomethyltransferase): gcvT (SCO5472).
3. Dihydrolipoylprotein <=> Lipoylprotein. Dihydrolipoylprotein + NAD+ <=> Lipoylprotein + NADH + H+ (R03815, EC 1.8.1.4). Catalysed by dihydrolipoyl dehydrogenase: SC5F7.21.
4. From the substrate of step 2: Glycine + Tetrahydrofolate => Ammonia + 5,10-Methylenetetrahydrofolate. Glycine + Tetrahydrofolate + NAD+ <=> 5,10-Methylenetetrahydrofolate + Ammonia + CO2 + NADH + H+ (R01221, EC 1.4.1.27). Catalysed by glycine cleavage system P protein (glycine dehydrogenase): SC10A9.20c; dihydrolipoyl dehydrogenase: SC5F7.21; glycine cleavage system T protein (aminomethyltransferase): gcvT; glycine cleavage system H protein: gcvH (SCO5471).

Further reactions:
- Links Enzyme N6-(dihydrolipoyl)lysine + 2-Methylpropanoyl-CoA and [Dihydrolipoyllysine-residue (2-methylpropanoyl)transferase] S-(2-methylpropanoyl)dihydrolipoyllysine. 2-Methylpropanoyl-CoA + Enzyme N6-(dihydrolipoyl)lysine <=> CoA + [Dihydrolipoyllysine-residue (2-methylpropanoyl)transferase] S-(2-methylpropanoyl)dihydrolipoyllysine (R02662, EC 2.3.1.168). Catalysed by 2-oxoisovalerate dehydrogenase E2 component (dihydrolipoyl transacylase): SCGD3.16c (SCO3815), SCGD3.30c (SCO3829).
- Links Enzyme N6-(dihydrolipoyl)lysine + (S)-2-Methylbutanoyl-CoA and [Dihydrolipoyllysine-residue (2-methylpropanoyl)transferase] S-(2-methylbutanoyl)dihydrolipoyllysine. (S)-2-Methylbutanoyl-CoA + Enzyme N6-(dihydrolipoyl)lysine <=> CoA + [Dihydrolipoyllysine-residue (2-methylpropanoyl)transferase] S-(2-methylbutanoyl)dihydrolipoyllysine (R03174, EC 2.3.1.168). Catalysed by 2-oxoisovalerate dehydrogenase E2 component (dihydrolipoyl transacylase): SCGD3.16c, SCGD3.30c.
- Links Enzyme N6-(dihydrolipoyl)lysine + 3-Methylbutanoyl-CoA and [Dihydrolipoyllysine-residue (2-methylpropanoyl)transferase] S-(3-methylbutanoyl)dihydrolipoyllysine. 3-Methylbutanoyl-CoA + Enzyme N6-(dihydrolipoyl)lysine <=> CoA + [Dihydrolipoyllysine-residue (2-methylpropanoyl)transferase] S-(3-methylbutanoyl)dihydrolipoyllysine (R04097, EC 2.3.1.168). Catalysed by 2-oxoisovalerate dehydrogenase E2 component (dihydrolipoyl transacylase): SCGD3.16c, SCGD3.30c.
- 2-Oxoglutarate + Thiamin diphosphate => 3-Carboxy-1-hydroxypropyl-ThPP. 2-Oxoglutarate + Thiamin diphosphate <=> 3-Carboxy-1-hydroxypropyl-ThPP + CO2 (R00621, EC 1.2.4.2). Catalysed by multifunctional 2-oxoglutarate metabolism enzyme: SCCB12.05c (SCO5281).
- 3-Carboxy-1-hydroxypropyl-ThPP + Enzyme N6-(lipoyl)lysine <=> [Dihydrolipoyllysine-residue succinyltransferase] S-succinyldihydrolipoyllysine + Thiamin diphosphate (R03316, EC 1.2.4.2). Catalysed by multifunctional 2-oxoglutarate metabolism enzyme: SCCB12.05c.
- Links Thiamin diphosphate + 3-Methyl-2-oxobutanoic acid and 2-Methyl-1-hydroxypropyl-ThPP. 3-Methyl-2-oxobutanoic acid + Thiamin diphosphate <=> 2-Methyl-1-hydroxypropyl-ThPP + CO2 (R07599, EC 1.2.4.4). Catalysed by 2-oxoisovalerate dehydrogenase E1 component subunit alpha: SCGD3.18c (SCO3817), SCH69.01c (SCO3831); 2-oxoisovalerate dehydrogenase E1 component subunit beta: SCGD3.17c (SCO3816), SCGD3.31c (SCO3830).
- Links 2-Methyl-1-hydroxypropyl-ThPP + Enzyme N6-(lipoyl)lysine and Thiamin diphosphate + [Dihydrolipoyllysine-residue (2-methylpropanoyl)transferase] S-(2-methylpropanoyl)dihydrolipoyllysine. 2-Methyl-1-hydroxypropyl-ThPP + Enzyme N6-(lipoyl)lysine <=> [Dihydrolipoyllysine-residue (2-methylpropanoyl)transferase] S-(2-methylpropanoyl)dihydrolipoyllysine + Thiamin diphosphate (R07600, EC 1.2.4.4). Catalysed by 2-oxoisovalerate dehydrogenase E1 component subunit alpha: SCGD3.18c, SCH69.01c; 2-oxoisovalerate dehydrogenase E1 component subunit beta: SCGD3.17c, SCGD3.31c.
- Links Thiamin diphosphate + 4-Methyl-2-oxopentanoate and 3-Methyl-1-hydroxybutyl-ThPP. 4-Methyl-2-oxopentanoate + Thiamin diphosphate <=> 3-Methyl-1-hydroxybutyl-ThPP + CO2 (R07601, EC 1.2.4.4). Catalysed by 2-oxoisovalerate dehydrogenase E1 component subunit alpha: SCGD3.18c, SCH69.01c; 2-oxoisovalerate dehydrogenase E1 component subunit beta: SCGD3.17c, SCGD3.31c.
- Links 3-Methyl-1-hydroxybutyl-ThPP + Enzyme N6-(lipoyl)lysine and Thiamin diphosphate + [Dihydrolipoyllysine-residue (2-methylpropanoyl)transferase] S-(3-methylbutanoyl)dihydrolipoyllysine. 3-Methyl-1-hydroxybutyl-ThPP + Enzyme N6-(lipoyl)lysine <=> [Dihydrolipoyllysine-residue (2-methylpropanoyl)transferase] S-(3-methylbutanoyl)dihydrolipoyllysine + Thiamin diphosphate (R07602, EC 1.2.4.4). Catalysed by 2-oxoisovalerate dehydrogenase E1 component subunit alpha: SCGD3.18c, SCH69.01c; 2-oxoisovalerate dehydrogenase E1 component subunit beta: SCGD3.17c, SCGD3.31c.
- Links Thiamin diphosphate + (S)-3-Methyl-2-oxopentanoic acid and 2-Methyl-1-hydroxybutyl-ThPP. (S)-3-Methyl-2-oxopentanoic acid + Thiamin diphosphate <=> 2-Methyl-1-hydroxybutyl-ThPP + CO2 (R07603, EC 1.2.4.4). Catalysed by 2-oxoisovalerate dehydrogenase E1 component subunit alpha: SCGD3.18c, SCH69.01c; 2-oxoisovalerate dehydrogenase E1 component subunit beta: SCGD3.17c, SCGD3.31c.
- Links 2-Methyl-1-hydroxybutyl-ThPP + Enzyme N6-(lipoyl)lysine and Thiamin diphosphate + [Dihydrolipoyllysine-residue (2-methylpropanoyl)transferase] S-(2-methylbutanoyl)dihydrolipoyllysine. 2-Methyl-1-hydroxybutyl-ThPP + Enzyme N6-(lipoyl)lysine <=> [Dihydrolipoyllysine-residue (2-methylpropanoyl)transferase] S-(2-methylbutanoyl)dihydrolipoyllysine + Thiamin diphosphate (R07604, EC 1.2.4.4). Catalysed by 2-oxoisovalerate dehydrogenase E1 component subunit alpha: SCGD3.18c, SCH69.01c; 2-oxoisovalerate dehydrogenase E1 component subunit beta: SCGD3.17c, SCGD3.31c.
- [Dihydrolipoyllysine-residue succinyltransferase] S-glutaryldihydrolipoyllysine => Enzyme N6-(dihydrolipoyl)lysine + Glutaryl-CoA. Glutaryl-CoA + Enzyme N6-(dihydrolipoyl)lysine <=> CoA + [Dihydrolipoyllysine-residue succinyltransferase] S-glutaryldihydrolipoyllysine (R02571, EC 2.3.1.61). Catalysed by 2-oxoglutarate dehydrogenase E2 component (dihydrolipoamide succinyltransferase): 2SCG18.15c (SCO1268), SC4B10.24c (SCO7123).
- [Dihydrolipoyllysine-residue succinyltransferase] S-succinyldihydrolipoyllysine => Succinyl-CoA + Enzyme N6-(dihydrolipoyl)lysine. Succinyl-CoA + Enzyme N6-(dihydrolipoyl)lysine <=> CoA + [Dihydrolipoyllysine-residue succinyltransferase] S-succinyldihydrolipoyllysine (R02570, EC 2.3.1.61). Catalysed by 2-oxoglutarate dehydrogenase E2 component (dihydrolipoamide succinyltransferase): 2SCG18.15c, SC4B10.24c; multifunctional 2-oxoglutarate metabolism enzyme: SCCB12.05c.
- (R)-Lipoate => Lipoyl-AMP. ATP + (R)-Lipoate <=> Diphosphate + Lipoyl-AMP (R07770, EC 6.3.1.20). Catalysed by lipoate---protein ligase: SC1A6.12c (SCO6423).
- Octanoic acid => [Lipoyl-carrier protein E2]-N6-octanoyl-L-lysine. ATP + Octanoic acid + Lipoyl-carrier protein E2 <=> [Lipoyl-carrier protein E2]-N6-octanoyl-L-lysine + AMP + Diphosphate (R12429, EC 6.3.1.20). Catalysed by lipoate---protein ligase: SC1A6.12c.
- (R)-Lipoate => Lipoylprotein. ATP + (R)-Lipoate + Glycine cleavage system H <=> Lipoylprotein + AMP + Diphosphate (R12433, EC 6.3.1.20). Catalysed by lipoate---protein ligase: SC1A6.12c.
- Dihydrolipoate => Dihydrolipoyl-AMP. ATP + Dihydrolipoate <=> Dihydrolipoyl-AMP + Diphosphate (R12434). Catalysed by lipoate---protein ligase: SC1A6.12c.
- (R)-Lipoate => Enzyme N6-(lipoyl)lysine. ATP + (R)-Lipoate + Lipoyl-carrier protein E2 <=> Enzyme N6-(lipoyl)lysine + AMP + Diphosphate (R12449, EC 6.3.1.20). Catalysed by lipoate---protein ligase: SC1A6.12c.

This pathway is Lipoic acid metabolism - Streptomyces coelicolor.
KEGG pathway sco00785
Class: Metabolism > Metabolism of cofactors and vitamins

Modules complete in this genome:
- Glycine cleavage system (M00621)
- Pyruvate oxidation, pyruvate => acetyl-CoA (M00307)
- Lipoic acid biosynthesis, plants and bacteria, octanoyl-ACP => dihydrolipoyl-E2/H (M00881)
